L-proline biosynthesis in Eggerthella lenta DSM 2243

Class: Amino-acid biosynthesis. Proteins placed by automatic annotation (unreviewed entries).

Sub-pathway: L-glutamate 5-semialdehyde from L-glutamate
Step 1 of 2: glutamate 5-kinase (EC 2.7.2.11). Genes: proB (Elen_2010, C8WIT2)
  L-glutamate + ATP = L-glutamyl 5-phosphate + ADP [RHEA:14877]
Step 2 of 2: glutamate-5-semialdehyde dehydrogenase (EC 1.2.1.41). Genes: proA (Elen_2009, C8WIT1)
  L-glutamate 5-semialdehyde + phosphate + NADP(+) = L-glutamyl 5-phosphate + NADPH + H(+) [RHEA:19541]

Sub-pathway: L-proline from L-glutamate 5-semialdehyde
Step 1 of 1: pyrroline-5-carboxylate reductase (EC 1.5.1.2). Genes: proC (Elen_2285, C8WK87)
  L-proline + NADP(+) = (S)-1-pyrroline-5-carboxylate + NADPH + 2 H(+) [RHEA:14109]
  L-proline + NAD(+) = (S)-1-pyrroline-5-carboxylate + NADH + 2 H(+) [RHEA:14105]
